Organism: Calamus simplicifolius
Source: MapMan bin assignment (PLAZA 5.0)

Genes assigned to this bin (1):
- CALSI_Maker00026521

MapMan bin: Solute transport > carrier-mediated transport > DMT superfamily > nucleobase cation transporter (UPS)
Identifier: 24.2.1.2
Parent bin: Solute transport > carrier-mediated transport > DMT superfamily
